One subsystem of Gut microbiome atlas model msp_0417, a genome-scale metabolic model of unclassified Alistipes (metagenomic species pangenome msp_0417): 20 reactions.
The model file names no subsystems; reactions are grouped by the subsystem or pathway that their identifiers have in BiGG, VMH, KEGG or MetaCyc, so a group may be only a fragment of its pathway.

- H2O + Chitobiose => 2 N-Acetyl-D-glucosamine in the cytosol. Hexosaminidase (EC 3.2.1.52), no gene assigned.
- N-Acetyl-D-glucosamine <=> N-Acetyl-D-mannosamine in the cytosol. N-Acyl-D-glucosamine 2-epimerase (EC 5.1.3.8), no gene assigned.
- H2O + Phosphoenolpyruvate + N-Acetyl-D-mannosamine => Phosphate + H+ + Neu5Ac in the cytosol. N-Acetylneuraminate pyruvate-lyase (pyruvate-phosphorylating) (EC 2.5.1.56, 4.1.3.19), no gene assigned.
- CTP + Neu5Ac => PPi + CMP-N-acetylneuraminate in the cytosol. CTP:N-acylneuraminate cytidylyltransferase (EC 2.7.7.43), no gene assigned.
- ATP + D-Galacturonate => ADP + D-Galacturonate 1-phosphate in the cytosol. ATP:D-galacturonate 1-phosphotransferase (EC 2.7.1.44), no gene assigned.
- D-Glucosamine1-phosphate <=> D-Glucosamine phosphate in the cytosol. D-Glucosamine 1-phosphate 1,6-phosphomutase (EC 5.4.2.10, 5.4.2.2), no gene assigned.
- H2O + D-Glucosamine phosphate <=> NH3 + D-fructose-6-phosphate in the cytosol. D-Glucosamine-6-phosphate ketol-isomerase(deaminating) (EC 3.5.99.6), no gene assigned.
- CTP + NeuNGc => PPi + CMP-NeuNGc in the cytosol. CTP:N-acylneuraminate cytidylyltransferase (EC 2.7.7.43), no gene assigned.
- H2O + Phosphoenolpyruvate + N-Acetylmannosamine 6-phosphate => Phosphate + H+ + N-Acetylneuraminate 9-phosphate in the cytosol. N-Acetylneuraminate 9-phosphate pyruvate-lyase (EC 2.5.1.56, 2.5.1.57), no gene assigned.
- Acetyl-CoA + D-Glucosamine1-phosphate => CoA + H+ + N-Acetyl-D-glucosamine1-phosphate in the cytosol. Acetyl-CoA:D-glucosamine-1-phosphate N-acetyltransferase (EC 2.3.1.157, 2.3.1.4), no gene assigned.
- UTP + N-Acetyl-D-glucosamine1-phosphate <=> PPi + UDP-N-acetylglucosamine in the cytosol. UTP:N-acetyl-alpha-D-glucosamine-1-phosphate uridylyltransferase (EC 2.7.7.23), no gene assigned.
- UDP-N-acetylglucosamine <=> UDP-N-acetyl-D-mannosamine in the cytosol. UDP-N-acetyl-D-glucosamine 2-epimerase (EC 5.1.3.14), no gene assigned.
- H2O + UDP-N-acetyl-D-mannosamine => UDP + N-Acetyl-D-mannosamine in the cytosol. rxn01953 (EC 3.1.4.-, 5.1.3.14), no gene assigned.
- UDP-N-acetylglucosamine + Phosphoenolpyruvate <=> Phosphate + H+ + UDP-N-acetylglucosamine enolpyruvate in the cytosol. Phosphoenolpyruvate:UDP-N-acetyl-D-glucosamine (EC 2.5.1.7), no gene assigned.
- NADH + H+ + UDP-N-acetylglucosamine enolpyruvate => NAD + UDP-MurNAc in the cytosol. UDP-N-acetylmuramate:NADP+ oxidoreductase (EC 1.1.1.158), no gene assigned.
- NADPH + H+ + UDP-N-acetylglucosamine enolpyruvate => NADP + UDP-MurNAc in the cytosol. UDP-N-acetylmuramate:NADP+ oxidoreductase (EC 1.1.1.158), no gene assigned.
- 2-Oxoglutarate + UDP-L-Ara4N => L-Glutamate + UDP-L-Ara4O in the cytosol. rxn07474 (EC 2.6.1.-), no gene assigned.
- Undecaprenylphosphate + UDP-L-Ara4FN <=> UDP + Undecaprenyl phosphate alpha-L-Ara4FN in the cytosol. rxn07476 (EC 2.7.8.-), no gene assigned.
- H2O + MurNAc 6-phosphate => D-Lactate + N-Acetyl-D-glucosamine 6-phosphate in the cytosol. N-acetylmuramate 6-phosphate hydrolase (EC 4.2.1.126), no gene assigned.
- H2O + N-Acetyl-D-glucosamine 6-phosphate => Acetate + D-Glucosamine phosphate in the cytosol. N-Acetyl-D-glucosamine-6-phosphate amidohydrolase (EC 3.5.1.25), no gene assigned.

Subsystem: Amino sugar and nucleotide sugar metabolism